# Ascorbate and aldarate metabolism - Mycobacterium paraintracellulare
KEGG pathway mir00053
Organism: Mycobacterium paraintracellulare (Prokaryotes > Bacteria > Actinomycetota > Mycobacterium)
The steps and any description are KEGG's general ones. This genome's genes are matched to them by orthology.
Class: Metabolism > Carbohydrate metabolism

## UDP-GlcA/GalA biosynthesis, UDP-Glc => UDP-GlcA => UDP-GalA (module M00999, complete in this genome)
1. UDP-glucose => UDP-glucuronate. UDP-glucose + H2O + 2 NAD+ <=> UDP-glucuronate + 2 NADH + 2 H+ (R00286, EC 1.1.1.22). Catalysed by UDPglucose 6-dehydrogenase: OCQ_48330.
2. UDP-glucuronate <=> UDP-D-galacturonate (R01385, EC 5.1.3.6). Catalysed by UDP-glucuronate 4-epimerase: OCQ_08020.

## Further reactions
  L-Galactose => L-Galactono-1,4-lactone. L-Galactose + NAD+ <=> L-Galactono-1,4-lactone + NADH + H+ (R07675, EC 1.1.1.122). Catalysed by D-threo-aldose 1-dehydrogenase: OCQ_10200.
  D-Glucuronolactone <=> D-Glucarate. D-Glucuronolactone + NAD+ + 2 H2O <=> D-Glucarate + NADH + H+ (R02957, EC 1.2.1.3). Catalysed by aldehyde dehydrogenase (NAD+): OCQ_06200, OCQ_08280, OCQ_11820, OCQ_12480, OCQ_14770, OCQ_16620, OCQ_17710, OCQ_20420, OCQ_28090, OCQ_28270, OCQ_29170, OCQ_35100, OCQ_49670, OCQ_50730, OCQ_51300.
  2,5-Dioxopentanoate <=> 2-Oxoglutarate. 2,5-Dioxopentanoate + NADP+ + H2O <=> 2-Oxoglutarate + NADPH + H+ (R00264, EC 1.2.1.3). Catalysed by aldehyde dehydrogenase (NAD+): OCQ_06200, OCQ_08280, OCQ_11820, OCQ_12480, OCQ_14770, OCQ_16620, OCQ_17710, OCQ_20420, OCQ_28090, OCQ_28270, OCQ_29170, OCQ_35100, OCQ_49670, OCQ_50730, OCQ_51300.

## Modules complete in this genome
  UDP-GlcA/GalA biosynthesis, UDP-Glc => UDP-GlcA => UDP-GalA (M00999)
